Pathway: Flagellar assembly - Treponema vincentii
KEGG pathway trz02040
Organism: Treponema vincentii (Prokaryotes > Bacteria > Spirochaetota > Treponema)
Derived from the reference map by orthology, which does not show that the pathway is active here.
Class: Cellular Processes > Cell motility

[Genes]
fliE (GWP43_05280): flagellar hook-basal body complex protein FliE [K02408]
fliF (GWP43_05275): flagellar basal body M-ring protein FliF [K02409]
fliG (GWP43_05270): flagellar motor switch protein FliG [K02410]
GWP43_05575: flagellar motor switch protein FliG [K02410]
GWP43_05265: flagellar assembly protein FliH [K02411]
fliI (GWP43_05260): flagellar protein export ATPase FliI [K02412; EC 7.4.2.8]
fliJ (GWP43_05255): flagellar export protein FliJ [K02413]
GWP43_03575: flagellar basal body-associated protein FliL [K02415]
GWP43_03865: flagellar basal body protein FliL [K02415]
fliM (GWP43_03870): flagellar motor switch protein FliM [K02416]
fliN (GWP43_03875): flagellar motor switch protein FliN [K02417]
GWP43_03880: flagellar biosynthetic protein FliO [K02418]
fliP (GWP43_03885): flagellar type III secretion system pore protein FliP [K02419]
fliQ (GWP43_03890): flagellar biosynthesis protein FliQ [K02420]
fliR (GWP43_03895): flagellar biosynthetic protein FliR [K02421]
flhA (GWP43_03905): flagellar biosynthesis protein FlhA [K02400]
flhB (GWP43_03900): flagellar biosynthesis protein FlhB [K02401]
flgB (GWP43_05290): flagellar basal body rod protein FlgB [K02387]
flgC (GWP43_05285): flagellar basal body rod protein FlgC [K02388]
flgD (GWP43_03840): flagellar hook assembly protein FlgD [K02389]
flgE (GWP43_03845): flagellar hook protein FlgE [K02390]
flgF (GWP43_03200): flagellar basal-body rod protein FlgF [K02391]
flgG (GWP43_03205): flagellar basal-body rod protein FlgG [K02392]
GWP43_03210: flagellar protein [K02395]
flgK (GWP43_03175): flagellar hook-associated protein FlgK [K02396]
GWP43_03185: flagellar hook-associated protein 3 [K02397]
GWP43_12090: flagellin [K02406]
GWP43_13300: flagellin [K02406]
GWP43_13305: flagellin [K02406]
fliD (GWP43_13295): flagellar filament capping protein FliD [K02407]
fliS (GWP43_03420): flagellar export chaperone FliS [K02422]
motB (GWP43_03860): flagellar motor protein MotB [K02557]
GWP43_01825: flagellar biosynthesis anti-sigma factor FlgM [K02398]
rpoD (GWP43_09545): RNA polymerase sigma factor RpoD [K03086]
GWP43_13210: RNA polymerase sigma factor RpoD/SigA [K03086]
rpoN (GWP43_13720): RNA polymerase factor sigma-54 [K03092]
whiG (GWP43_00710): RNA polymerase sigma factor WhiG [K02405]
